Organism: Brevibacillus panacihumi W25. Proteins placed by automatic annotation (unreviewed entries).

Member: N-acetylglucosaminyldiphosphoundecaprenol N-acetyl-beta-D-mannosaminyltransferase (EC 2.4.1.187). Genes: T458_05875 (V6M9T3)
  UDP-N-acetyl-alpha-D-mannosamine + N-acetyl-alpha-D-glucosaminyl-di-trans,octa-cis-undecaprenyl diphosphate = N-acetyl-beta-D-mannosaminyl-(1->4)-N-acetyl-alpha-D-glucosaminyl di-trans,octa-cis-undecaprenyl diphosphate + UDP + H(+) [RHEA:16053]

Pathway: teichoic acid biosynthesis (cell wall biogenesis) in Brevibacillus panacihumi W25.
